Erythritol degradation in Parvularcula dongshanensis

Class: Carbohydrate metabolism. Proteins placed by automatic annotation (unreviewed entries).

Member: L-erythrulose-1-phosphate isomerase (EC 5.3.1.33). Genes: tpiA (GGQ59_002343, A0A840I5W3)
  L-erythrulose 1-phosphate = D-erythrulose 4-phosphate [RHEA:49588]
